1,6-anhydro-N-acetylmuramate degradation in Tolumonas auensis DSM 9187

Class: Amino-sugar metabolism. Proteins placed by automatic annotation (unreviewed entries).

Member: anhydro-N-acetylmuramic acid kinase (EC 2.7.1.170). Genes: anmK (Tola_0582, C4LAK7)
  1,6-anhydro-N-acetyl-beta-muramate + ATP + H2O = N-acetyl-D-muramate 6-phosphate + ADP + H(+) [RHEA:24952]
